A KEGG organism pathway
Organism: Snodgrassella communis (Prokaryotes > Bacteria > Betaproteobacteria > Snodgrassella)
Projected from a reference pathway through KEGG orthologs, so not all of it need apply to this organism.
Only part of this genome's gene assignments is listed here.

Reactions
  L-Methionine => S-Adenosyl-L-methionine. Orthophosphate + Diphosphate + S-Adenosyl-L-methionine <=> ATP + L-Methionine + H2O (R00177, EC 2.5.1.6). Catalysed by S-adenosylmethionine synthetase: metK (PYG29_02750).
  3-Dehydroshikimate => 3,5-Dehydroshikimate. 3-Dehydroshikimate + NADP+ <=> 3,5-Dehydroshikimate + NADPH + H+ (R12885, EC 1.1.1.25). Catalysed by shikimate dehydrogenase: aroE (PYG29_04940).

This pathway is Biosynthesis of various plant secondary metabolites - Snodgrassella communis.
KEGG pathway scom00999
Class: Metabolism > Biosynthesis of other secondary metabolites
